N(7)-methylguanine-tRNA biosynthesis in Sphingomonas naasensis

Class: tRNA modification. Proteins placed by automatic annotation (unreviewed entries).

Member: tRNA (guanine(46)-N(7))-methyltransferase (EC 2.1.1.33). Genes: trmB (E5A74_19500, A0A4S1W6J2)
  guanosine(46) in tRNA + S-adenosyl-L-methionine = N(7)-methylguanosine(46) in tRNA + S-adenosyl-L-homocysteine [RHEA:42708]
